CMP-3-deoxy-D-manno-octulosonate biosynthesis in Pedobacter africanus

Class: Nucleotide-sugar biosynthesis. Proteins placed by automatic annotation (unreviewed entries).

Sub-pathway: CMP-3-deoxy-D-manno-octulosonate from 3-deoxy-D-manno-octulosonate and CTP
Step 1 of 1: 3-deoxy-manno-octulosonate cytidylyltransferase (EC 2.7.7.38). Genes: kdsB (SAMN04488524_2893, A0A1W2CHE0)
  3-deoxy-alpha-D-manno-oct-2-ulosonate + CTP = CMP-3-deoxy-beta-D-manno-octulosonate + diphosphate [RHEA:23448]
